Pathway: Purine metabolism - Cellulomonas flavigena
KEGG pathway cfl00230
Organism: Cellulomonas flavigena (Prokaryotes > Bacteria > Actinomycetota > Cellulomonas)
Genes are placed on KEGG's reference pathway by orthology. The organism may not use every step.
Class: Metabolism > Nucleotide metabolism

[De novo purine biosynthesis, PRPP + glutamine => IMP (module M00048, complete in this genome)]
1) 5-Phospho-alpha-D-ribose 1-diphosphate + L-Glutamine => 5-Phosphoribosylamine. 5-Phosphoribosylamine + Diphosphate + L-Glutamate <=> L-Glutamine + 5-Phospho-alpha-D-ribose 1-diphosphate + H2O (R01072, EC 2.4.2.14). Catalysed by amidophosphoribosyltransferase: Cfla_2908.
2) 5-Phosphoribosylamine => 5'-Phosphoribosylglycinamide. ATP + 5-Phosphoribosylamine + Glycine <=> ADP + Orthophosphate + 5'-Phosphoribosylglycinamide (R04144, EC 6.3.4.13). Catalysed by phosphoribosylamine---glycine ligase: Cfla_2960.
3) 5'-Phosphoribosylglycinamide => 5'-Phosphoribosyl-N-formylglycinamide. 10-Formyltetrahydrofolate + 5'-Phosphoribosylglycinamide <=> Tetrahydrofolate + 5'-Phosphoribosyl-N-formylglycinamide (R04325, EC 2.1.2.2). Catalysed by phosphoribosylglycinamide formyltransferase 1: Cfla_2533.
4) 5'-Phosphoribosyl-N-formylglycinamide => 2-(Formamido)-N1-(5'-phosphoribosyl)acetamidine. ATP + 5'-Phosphoribosyl-N-formylglycinamide + L-Glutamine + H2O <=> ADP + Orthophosphate + 2-(Formamido)-N1-(5'-phosphoribosyl)acetamidine + L-Glutamate (R04463, EC 6.3.5.3). Catalysed by phosphoribosylformylglycinamidine synthase subunit PurS: Cfla_2955; phosphoribosylformylglycinamidine synthase subunit PurQ / glutaminase: Cfla_2954; phosphoribosylformylglycinamidine synthase subunit PurL: Cfla_2920.
5) 2-(Formamido)-N1-(5'-phosphoribosyl)acetamidine => Aminoimidazole ribotide. ATP + 2-(Formamido)-N1-(5'-phosphoribosyl)acetamidine <=> ADP + Orthophosphate + Aminoimidazole ribotide (R04208, EC 6.3.3.1). Catalysed by phosphoribosylformylglycinamidine cyclo-ligase: Cfla_2907.
6) Aminoimidazole ribotide => 5-Carboxyamino-1-(5-phospho-D-ribosyl)imidazole. ATP + Aminoimidazole ribotide + HCO3- <=> ADP + Orthophosphate + 5-Carboxyamino-1-(5-phospho-D-ribosyl)imidazole (R07404, EC 6.3.4.18). Catalysed by 5-(carboxyamino)imidazole ribonucleotide synthase: Cfla_2386.
7) 5-Carboxyamino-1-(5-phospho-D-ribosyl)imidazole <=> 1-(5-Phospho-D-ribosyl)-5-amino-4-imidazolecarboxylate (R07405, EC 5.4.99.18). Catalysed by 5-(carboxyamino)imidazole ribonucleotide mutase: Cfla_2385.
8) 1-(5-Phospho-D-ribosyl)-5-amino-4-imidazolecarboxylate <=> 1-(5'-Phosphoribosyl)-5-amino-4-(N-succinocarboxamide)-imidazole. ATP + 1-(5-Phospho-D-ribosyl)-5-amino-4-imidazolecarboxylate + L-Aspartate <=> ADP + Orthophosphate + 1-(5'-Phosphoribosyl)-5-amino-4-(N-succinocarboxamide)-imidazole (R04591, EC 6.3.2.6). Catalysed by phosphoribosylaminoimidazole-succinocarboxamide synthase: Cfla_2958.
9) 1-(5'-Phosphoribosyl)-5-amino-4-(N-succinocarboxamide)-imidazole <=> 1-(5'-Phosphoribosyl)-5-amino-4-imidazolecarboxamide. 1-(5'-Phosphoribosyl)-5-amino-4-(N-succinocarboxamide)-imidazole <=> Fumarate + 1-(5'-Phosphoribosyl)-5-amino-4-imidazolecarboxamide (R04559, EC 4.3.2.2). Catalysed by adenylosuccinate lyase: Cfla_3429.
10) 1-(5'-Phosphoribosyl)-5-amino-4-imidazolecarboxamide => 1-(5'-Phosphoribosyl)-5-formamido-4-imidazolecarboxamide. 10-Formyltetrahydrofolate + 1-(5'-Phosphoribosyl)-5-amino-4-imidazolecarboxamide <=> Tetrahydrofolate + 1-(5'-Phosphoribosyl)-5-formamido-4-imidazolecarboxamide (R04560, EC 2.1.2.3). Catalysed by phosphoribosylaminoimidazolecarboxamide formyltransferase / IMP cyclohydrolase: Cfla_2532.
11) 1-(5'-Phosphoribosyl)-5-formamido-4-imidazolecarboxamide <=> IMP. IMP + H2O <=> 1-(5'-Phosphoribosyl)-5-formamido-4-imidazolecarboxamide (R01127, EC 3.5.4.10). Catalysed by phosphoribosylaminoimidazolecarboxamide formyltransferase / IMP cyclohydrolase: Cfla_2532.

[Guanine ribonucleotide biosynthesis, IMP => GDP,GTP (module M00050, complete in this genome)]
1) IMP => Xanthosine 5'-phosphate. IMP + NAD+ + H2O <=> Xanthosine 5'-phosphate + NADH + H+ (R01130, EC 1.1.1.205). Catalysed by IMP dehydrogenase: Cfla_2584, Cfla_2585.
2) Xanthosine 5'-phosphate => GMP. ATP + Xanthosine 5'-phosphate + Ammonia <=> AMP + Diphosphate + GMP (R01230, EC 6.3.5.2). Catalysed by GMP synthase (glutamine-hydrolysing): Cfla_0718, Cfla_1717, Cfla_2551, Cfla_2609. Alternatively: ATP + Xanthosine 5'-phosphate + L-Glutamine + H2O <=> AMP + Diphosphate + GMP + L-Glutamate (R01231, EC 6.3.5.2). Catalysed by GMP synthase (glutamine-hydrolysing): Cfla_0718, Cfla_1717, Cfla_2551, Cfla_2609.
3) GMP <=> GDP. ATP + GMP <=> ADP + GDP (R00332, EC 2.7.4.8). Catalysed by guanylate kinase: Cfla_1850.
4) GDP <=> GTP. ATP + GDP <=> ADP + GTP (R00330, EC 2.7.4.6). Catalysed by nucleoside-diphosphate kinase: Cfla_1461.

[Adenine ribonucleotide biosynthesis, IMP => ADP,ATP (module M00049, complete in this genome)]
1) IMP => N6-(1,2-Dicarboxyethyl)-AMP. GTP + IMP + L-Aspartate <=> GDP + Orthophosphate + N6-(1,2-Dicarboxyethyl)-AMP (R01135, EC 6.3.4.4). Catalysed by adenylosuccinate synthase: Cfla_2963.
2) N6-(1,2-Dicarboxyethyl)-AMP => AMP. N6-(1,2-Dicarboxyethyl)-AMP <=> Fumarate + AMP (R01083, EC 4.3.2.2). Catalysed by adenylosuccinate lyase: Cfla_3429.
3) AMP <=> ADP. ATP + AMP <=> 2 ADP (R00127, EC 2.7.4.3). Catalysed by adenylate kinase: Cfla_2632.
4) ADP <=> ATP. ATP + NDP <=> ADP + Nucleoside triphosphate (R00331, EC 2.7.4.6). Catalysed by nucleoside-diphosphate kinase: Cfla_1461.

[Deoxyribonucleotide biosynthesis, ADP/GDP/CDP/UDP => dATP/dGTP/dCTP/dUTP (module M00053, complete in this genome)]
1) ADP => dADP. dADP + Thioredoxin disulfide + H2O <=> Thioredoxin + ADP (R02017, EC 1.17.4.1). Catalysed by ribonucleoside-diphosphate reductase alpha chain: Cfla_0448; ribonucleoside-diphosphate reductase beta chain: Cfla_0450.
2) dADP <=> dATP. ATP + dADP <=> ADP + dATP (R01137, EC 2.7.4.6). Catalysed by nucleoside-diphosphate kinase: Cfla_1461.
3) New starting compound: GDP => dGDP. dGDP + Thioredoxin disulfide + H2O <=> GDP + Thioredoxin (R02019, EC 1.17.4.1). Catalysed by ribonucleoside-diphosphate reductase alpha chain: Cfla_0448; ribonucleoside-diphosphate reductase beta chain: Cfla_0450.
4) dGDP <=> dGTP. ATP + dGDP <=> ADP + dGTP (R01857, EC 2.7.4.6). Catalysed by nucleoside-diphosphate kinase: Cfla_1461.
5) New starting compound: CDP => dCDP. dCDP + Thioredoxin disulfide + H2O <=> Thioredoxin + CDP (R02024, EC 1.17.4.1). Catalysed by ribonucleoside-diphosphate reductase alpha chain: Cfla_0448; ribonucleoside-diphosphate reductase beta chain: Cfla_0450.
6) dCDP => dCTP. ATP + dCDP <=> ADP + dCTP (R02326, EC 2.7.4.6). Catalysed by nucleoside-diphosphate kinase: Cfla_1461.
7) New starting compound: UDP => dUDP. dUDP + Thioredoxin disulfide + H2O <=> Thioredoxin + UDP (R02018, EC 1.17.4.1). Catalysed by ribonucleoside-diphosphate reductase alpha chain: Cfla_0448; ribonucleoside-diphosphate reductase beta chain: Cfla_0450.
8) dUDP => dUTP. ATP + dUDP <=> ADP + dUTP (R02331, EC 2.7.4.6). Catalysed by nucleoside-diphosphate kinase: Cfla_1461.

[Purine degradation, xanthine => urea (module M00546, partly present)]
1) Xanthine => Urate. Reaction R02103 or R02107. No gene is listed for this step.
2) Urate => 5-Hydroxyisourate. Urate + Oxygen + H2O <=> 5-Hydroxyisourate + Hydrogen peroxide (R02106, EC 1.7.3.3). Catalysed by urate oxidase: Cfla_2783.
3) 5-Hydroxyisourate => 5-Hydroxy-2-oxo-4-ureido-2,5-dihydro-1H-imidazole-5-carboxylate. 5-Hydroxyisourate + H2O <=> 5-Hydroxy-2-oxo-4-ureido-2,5-dihydro-1H-imidazole-5-carboxylate (R06601, EC 3.5.2.17). Catalysed by 5-hydroxyisourate hydrolase: Cfla_2782.
4) 5-Hydroxy-2-oxo-4-ureido-2,5-dihydro-1H-imidazole-5-carboxylate => (S)-Allantoin. 5-Hydroxy-2-oxo-4-ureido-2,5-dihydro-1H-imidazole-5-carboxylate <=> (S)-Allantoin + CO2 (R06604, EC 4.1.1.97). Catalysed by 2-oxo-4-hydroxy-4-carboxy-5-ureidoimidazoline decarboxylase: Cfla_2781.
5) (S)-Allantoin <=> Allantoate. (S)-Allantoin + H2O <=> Allantoate (R02425, EC 3.5.2.5). Catalysed by allantoinase: Cfla_2784.
6) Allantoate <=> Urea. Reaction R02422. No gene is listed for this step.

[Adenine ribonucleotide degradation, AMP => Urate (module M00958, partly present)]
1) AMP => IMP. Reaction R00181. No gene is listed for this step.
2) IMP => Inosine. IMP + H2O <=> Inosine + Orthophosphate (R01126, EC 3.1.3.5). Catalysed by 5'-nucleotidase: Cfla_1631; 5'-nucleotidase: Cfla_2972.
3) From the substrate of step 1: AMP => Adenosine. AMP + H2O <=> Adenosine + Orthophosphate (R00183, EC 3.1.3.5). Catalysed by 5'-nucleotidase: Cfla_1631; 5'-nucleotidase: Cfla_2972.
4) Adenosine => Inosine. Adenosine + H2O <=> Inosine + Ammonia (R01560, EC 3.5.4.4). Catalysed by adenosine deaminase: Cfla_1027, Cfla_2686; purine-nucleoside/S-methyl-5'-thioadenosine phosphorylase / adenosine deaminase: Cfla_1599.
5) Inosine <=> Hypoxanthine. Inosine + Orthophosphate <=> Hypoxanthine + alpha-D-Ribose 1-phosphate (R01863, EC 2.4.2.1). Catalysed by purine-nucleoside phosphorylase: Cfla_1031; purine-nucleoside/S-methyl-5'-thioadenosine phosphorylase / adenosine deaminase: Cfla_1599.
6) Hypoxanthine => Xanthine. Reaction R01768 or R01769. No gene is listed for this step.
7) Xanthine => Urate. Reaction R02103 or R02107. No gene is listed for this step.

[Guanine ribonucleotide degradation, GMP => Urate (module M00959, partly present)]
1) GMP => Guanosine. GMP + H2O <=> Guanosine + Orthophosphate (R01227, EC 3.1.3.5). Catalysed by 5'-nucleotidase: Cfla_1631; 5'-nucleotidase: Cfla_2972.
2) Guanosine <=> Guanine. Guanosine + Orthophosphate <=> Guanine + alpha-D-Ribose 1-phosphate (R02147, EC 2.4.2.1). Catalysed by purine-nucleoside phosphorylase: Cfla_1031; purine-nucleoside/S-methyl-5'-thioadenosine phosphorylase / adenosine deaminase: Cfla_1599.
3) Guanine => Xanthine. Guanine + H2O <=> Xanthine + Ammonia (R01676, EC 3.5.4.3). Catalysed by guanine deaminase: Cfla_2794.
4) Xanthine => Urate. Reaction R02103 or R02107. No gene is listed for this step.

[Further reactions]
D-Ribose 5-phosphate => 5-Phospho-alpha-D-ribose 1-diphosphate. ATP + D-Ribose 5-phosphate <=> AMP + 5-Phospho-alpha-D-ribose 1-diphosphate (R01049, EC 2.7.6.1). Catalysed by ribose-phosphate pyrophosphokinase: Cfla_0881.
1-(5'-Phosphoribosyl)-5-amino-4-imidazolecarboxamide <=> 5-Amino-4-imidazolecarboxyamide. 1-(5'-Phosphoribosyl)-5-amino-4-imidazolecarboxamide + Diphosphate <=> 5-Amino-4-imidazolecarboxyamide + 5-Phospho-alpha-D-ribose 1-diphosphate (R04378, EC 2.4.2.7). Catalysed by adenine phosphoribosyltransferase: Cfla_1800, Cfla_2871.
Hypoxanthine => IMP. IMP + Diphosphate <=> Hypoxanthine + 5-Phospho-alpha-D-ribose 1-diphosphate (R01132, EC 2.4.2.8). Catalysed by hypoxanthine phosphoribosyltransferase: Cfla_0626.
Adenine <=> Deoxyadenosine. Deoxyadenosine + Orthophosphate <=> Adenine + 2-Deoxy-D-ribose 1-phosphate (R02557, EC 2.4.2.1). Catalysed by purine-nucleoside phosphorylase: Cfla_1031.
dAMP <=> dADP. ATP + dAMP <=> ADP + dADP (R01547, EC 2.7.4.3). Catalysed by adenylate kinase: Cfla_2632.
dAMP <=> Deoxyadenosine. dAMP + H2O <=> Deoxyadenosine + Orthophosphate (R02088, EC 3.1.3.5). Catalysed by 5'-nucleotidase: Cfla_1631; 5'-nucleotidase: Cfla_2972.
Deoxyadenosine => Deoxyinosine. Deoxyadenosine + H2O <=> Deoxyinosine + Ammonia (R02556, EC 3.5.4.4). Catalysed by adenosine deaminase: Cfla_1027, Cfla_2686.
Deoxyinosine <=> Hypoxanthine. Deoxyinosine + Orthophosphate <=> Hypoxanthine + 2-Deoxy-D-ribose 1-phosphate (R02748, EC 2.4.2.1). Catalysed by purine-nucleoside phosphorylase: Cfla_1031.
AMP <=> Adenine. AMP + Diphosphate <=> Adenine + 5-Phospho-alpha-D-ribose 1-diphosphate (R00190, EC 2.4.2.7). Catalysed by adenine phosphoribosyltransferase: Cfla_1800, Cfla_2871.
Adenosine <=> Adenine. Adenosine + Orthophosphate <=> Adenine + alpha-D-Ribose 1-phosphate (R01561, EC 2.4.2.1). Catalysed by purine-nucleoside phosphorylase: Cfla_1031; purine-nucleoside/S-methyl-5'-thioadenosine phosphorylase / adenosine deaminase: Cfla_1599.
Xanthine => Xanthosine 5'-phosphate. Xanthosine 5'-phosphate + Diphosphate <=> Xanthine + 5-Phospho-alpha-D-ribose 1-diphosphate (R02142, EC 2.4.2.8). Catalysed by hypoxanthine phosphoribosyltransferase: Cfla_0626.
Xanthosine 5'-phosphate => Xanthosine. Xanthosine 5'-phosphate + H2O <=> Xanthosine + Orthophosphate (R02719, EC 3.1.3.5). Catalysed by 5'-nucleotidase: Cfla_1631; 5'-nucleotidase: Cfla_2972.
Xanthosine <=> Xanthine. Xanthosine + Orthophosphate <=> Xanthine + alpha-D-Ribose 1-phosphate (R02297, EC 2.4.2.1). Catalysed by purine-nucleoside phosphorylase: Cfla_1031.
Allantoate => (S)-Ureidoglycine. Allantoate + H2O <=> (S)-Ureidoglycine + Ammonia + CO2 (R02423, EC 3.5.3.9). Catalysed by allantoate deiminase: Cfla_2786.
Urea => HCO3- + Ammonia. Urea + 2 H2O <=> HCO3- + 2 Ammonia (R13420, EC 3.5.1.5). Catalysed by urease subunit alpha: Cfla_0697; urease subunit beta: Cfla_0698; urease subunit gamma: Cfla_0699.
(S)-Ureidoglycine => Glycine + Oxalureate. (S)-Ureidoglycine + Glyoxylate <=> Glycine + Oxalureate (R10908, EC 2.6.1.112). Catalysed by (S)-ureidoglycine---glyoxylate transaminase: Cfla_2785.
ADP => P1,P4-Bis(5'-adenosyl)tetraphosphate. ADP + ATP <=> Orthophosphate + P1,P4-Bis(5'-adenosyl)tetraphosphate (R00126, EC 2.7.7.53). Catalysed by ATP adenylyltransferase: Cfla_1784.
ATP => 3',5'-Cyclic AMP. ATP <=> 3',5'-Cyclic AMP + Diphosphate (R00089, EC 4.6.1.1). Catalysed by adenylate cyclase: Cfla_1043, Cfla_2242.
ATP => dATP. ATP + Formate <=> dATP + CO2 + H2O (R11634, EC 1.1.98.6). Catalysed by ribonucleoside-triphosphate reductase (formate): Cfla_2768.
GMP => IMP. IMP + Ammonia + NADP+ <=> GMP + NADPH + H+ (R01134, EC 1.7.1.7). Catalysed by GMP reductase: Cfla_1718.
Guanine => GMP. GMP + Diphosphate <=> Guanine + 5-Phospho-alpha-D-ribose 1-diphosphate (R01229, EC 2.4.2.8). Catalysed by hypoxanthine phosphoribosyltransferase: Cfla_0626.
dGTP => dGMP. dGTP + H2O <=> dGMP + Diphosphate (R01855, EC 3.6.1.-). Catalysed by XTP/dITP diphosphohydrolase: Cfla_1327.
dGMP <=> Deoxyguanosine. dGMP + H2O <=> Deoxyguanosine + Orthophosphate (R01968, EC 3.1.3.5). Catalysed by 5'-nucleotidase: Cfla_1631; 5'-nucleotidase: Cfla_2972.
dGMP <=> dGDP. ATP + dGMP <=> ADP + dGDP (R02090, EC 2.7.4.8). Catalysed by guanylate kinase: Cfla_1850.
N6-Succino-2-amino-2'-deoxyadenylate => dZMP. N6-Succino-2-amino-2'-deoxyadenylate <=> dZMP + Fumarate (R12851, EC 4.3.2.2). Catalysed by adenylosuccinate lyase: Cfla_3429.
dZMP => dZDP. dZMP + ATP <=> dZDP + ADP (R12852, EC 2.7.4.8). Catalysed by guanylate kinase: Cfla_1850.
dZDP => dZTP. dZDP + ATP <=> dZTP + ADP (R12853, EC 2.7.4.6). Catalysed by nucleoside-diphosphate kinase: Cfla_1461.
Deoxyguanosine <=> Guanine. Deoxyguanosine + Orthophosphate <=> Guanine + 2-Deoxy-D-ribose 1-phosphate (R01969, EC 2.4.2.1). Catalysed by purine-nucleoside phosphorylase: Cfla_1031.
dGTP => Deoxyguanosine. dGTP + H2O <=> Deoxyguanosine + Triphosphate (R01856, EC 3.1.5.1). Catalysed by dGTPase: Cfla_2171.
GTP => Guanosine 3'-diphosphate 5'-triphosphate. ATP + GTP <=> AMP + Guanosine 3'-diphosphate 5'-triphosphate (R00429, EC 2.7.6.5). Catalysed by GTP diphosphokinase / guanosine-3',5'-bis(diphosphate) 3'-diphosphatase: Cfla_1801; GTP pyrophosphokinase: Cfla_1201.
Guanosine 3'-diphosphate 5'-triphosphate <=> Guanosine 3',5'-bis(diphosphate). Guanosine 3'-diphosphate 5'-triphosphate + H2O <=> Guanosine 3',5'-bis(diphosphate) + Orthophosphate (R03409, EC 3.6.1.11, 3.6.1.40). Catalysed by exopolyphosphatase / guanosine-5'-triphosphate,3'-diphosphate pyrophosphatase: Cfla_0912.
Guanosine 3',5'-bis(diphosphate) <=> GDP. Guanosine 3',5'-bis(diphosphate) + H2O <=> GDP + Diphosphate (R00336, EC 3.1.7.2). Catalysed by GTP diphosphokinase / guanosine-3',5'-bis(diphosphate) 3'-diphosphatase: Cfla_1801.
GTP => 3',5'-Cyclic GMP. GTP <=> 3',5'-Cyclic GMP + Diphosphate (R00434, EC 4.6.1.1). Catalysed by adenylate cyclase: Cfla_1043, Cfla_2242.
GTP => dGTP. GTP + Formate <=> dGTP + CO2 + H2O (R11633, EC 1.1.98.6). Catalysed by ribonucleoside-triphosphate reductase (formate): Cfla_2768.
IDP <=> ITP. ATP + IDP <=> ADP + ITP (R00722, EC 2.7.4.6). Catalysed by nucleoside-diphosphate kinase: Cfla_1461.
ITP => IMP. ITP + H2O <=> IMP + Diphosphate (R00720, EC 3.6.1.66). Catalysed by XTP/dITP diphosphohydrolase: Cfla_1327.
ADP-ribose => D-Ribose 5-phosphate. ADP-ribose + H2O <=> AMP + D-Ribose 5-phosphate (R01054, EC 3.6.1.13, 3.6.1.-). Catalysed by ADP-ribose diphosphatase: Cfla_3598.
alpha-D-Ribose 1-phosphate <=> D-Ribose 5-phosphate (R01057, EC 5.4.2.2). Catalysed by phosphoglucomutase: Cfla_3191.
XTP => Xanthosine 5'-phosphate. XTP + H2O <=> Xanthosine 5'-phosphate + Diphosphate (R02720, EC 3.6.1.66). Catalysed by XTP/dITP diphosphohydrolase: Cfla_1327.
dIDP <=> dITP. ATP + dIDP <=> ADP + dITP (R03530, EC 2.7.4.6). Catalysed by nucleoside-diphosphate kinase: Cfla_1461.
dITP => 2'-Deoxyinosine 5'-phosphate. dITP + H2O <=> 2'-Deoxyinosine 5'-phosphate + Diphosphate (R03531, EC 3.6.1.66). Catalysed by XTP/dITP diphosphohydrolase: Cfla_1327.
Sulfate => Adenylyl sulfate. ATP + Sulfate <=> Diphosphate + Adenylyl sulfate (R00529, EC 2.7.7.4). Catalysed by sulfate adenylyltransferase subunit 1: Cfla_1735; sulfate adenylyltransferase subunit 2: Cfla_1736.
Adenylyl sulfate => 3'-Phosphoadenylyl sulfate. ATP + Adenylyl sulfate <=> ADP + 3'-Phosphoadenylyl sulfate (R00509, EC 2.7.1.25). Catalysed by adenylylsulfate kinase: Cfla_3608.
Adenylyl sulfate => P1,P4-Bis(5'-adenosyl)tetraphosphate. Adenylyl sulfate + ATP <=> Sulfate + P1,P4-Bis(5'-adenosyl)tetraphosphate (R01618, EC 2.7.7.53). Catalysed by ATP adenylyltransferase: Cfla_1784.

[Modules complete in this genome]
De novo purine biosynthesis, PRPP + glutamine => IMP (M00048)
Adenine ribonucleotide biosynthesis, IMP => ADP,ATP (M00049)
Guanine ribonucleotide biosynthesis, IMP => GDP,GTP (M00050)
Deoxyribonucleotide biosynthesis, ADP/GDP/CDP/UDP => dATP/dGTP/dCTP/dUTP (M00053)
PRPP biosynthesis, ribose-5P => PRPP (M00005)
